Hydrogen sulfide biosynthesis in Neolewinella xylanilytica

Class: Sulfur metabolism. Proteins placed by automatic annotation (unreviewed entries).

Sub-pathway: sulfite from sulfate
Step 2 of 3: adenylyl-sulfate kinase (EC 2.7.1.25). Genes: cysC (CLV84_1546, A0A2S6IAP1)
  adenosine 5'-phosphosulfate + ATP = 3'-phosphoadenylyl sulfate + ADP + H(+) [RHEA:24152]
